Organism: Spirosoma endophyticum. Proteins placed by automatic annotation (unreviewed entries).

Member: ethanolamine ammonia-lyase (EC 4.3.1.7). Genes: eutB (SAMN05216167_102401, A0A1I1LZZ3), eutC (SAMN05216167_102400, A0A1I1M0V3)
  ethanolamine = acetaldehyde + NH4(+) [RHEA:15313]

Pathway: ethanolamine degradation (amine and polyamine degradation) in Spirosoma endophyticum.
